Hexose metabolism in Proteiniphilum saccharofermentans

Class: Carbohydrate metabolism. Proteins placed by automatic annotation (unreviewed entries).

Member: aldose 1-epimerase (EC 5.1.3.3). Genes: PSM36_1161 (A0A1R3SUI4), GALM (PSM36_1658, A0A1R3T5C3)
  alpha-D-glucose = beta-D-glucose [RHEA:10264]
